Organism: Streptomyces tirandamycinicus. Proteins placed by automatic annotation (unreviewed entries).

Sub-pathway: L-leucine from 3-methyl-2-oxobutanoate
Step 1 of 4: 2-isopropylmalate synthase (EC 2.3.3.13). Genes: leuA (DDW44_07960, A0A2S1SQT9)
  3-methyl-2-oxobutanoate + acetyl-CoA + H2O = (2S)-2-isopropylmalate + CoA + H(+) [RHEA:21524]
Step 2 of 4: 3-isopropylmalate dehydratase (EC 4.2.1.33). Genes: leuC (DDW44_22000, A0A2S1SXN8), leuD (DDW44_22005, A0A2S1SXQ9)
  (2R,3S)-3-isopropylmalate = (2S)-2-isopropylmalate [RHEA:32287]
Step 3 of 4: 3-isopropylmalate dehydrogenase (EC 1.1.1.85). Genes: leuB (DDW44_21830, A0A2S1SXK1)
  (2R,3S)-3-isopropylmalate + NAD(+) = 4-methyl-2-oxopentanoate + CO2 + NADH [RHEA:32271]
Step 4 of 4: branched-chain-amino-acid transaminase (EC 2.6.1.42). Genes: DDW44_21835 (A0A2S1SXL7)
  L-leucine + 2-oxoglutarate = 4-methyl-2-oxopentanoate + L-glutamate [RHEA:18321]
  L-valine + 2-oxoglutarate = 3-methyl-2-oxobutanoate + L-glutamate [RHEA:24813]
  L-isoleucine + 2-oxoglutarate = (S)-3-methyl-2-oxopentanoate + L-glutamate [RHEA:24801]

Pathway: L-leucine biosynthesis (amino-acid biosynthesis) in Streptomyces tirandamycinicus.
